# Metabolism of xenobiotics by cytochrome P450 - Geotrypetes seraphini (Gaboon caecilian)
KEGG pathway gsh00980
Organism: Geotrypetes seraphini (Gaboon caecilian) (Eukaryotes > Animals > Amphibians > Gymnophiona)
Derived from the reference map by orthology, which does not show that the pathway is active here.
Class: Metabolism > Xenobiotics biodegradation and metabolism

## Reactions
Naphthalene => (1S,2R)-Naphthalene 1,2-oxide + (1R,2S)-Naphthalene 1,2-oxide. Naphthalene + NADPH + Oxygen + H+ <=> (1R,2S)-Naphthalene 1,2-oxide + NADP+ + H2O (R07000, EC 1.14.14.1). Catalysed by cytochrome P450 family 2 subfamily F: 117364878, 117365326, 117365422, 117365633, 117366083, 117366084.
(1R,2S)-Naphthalene 1,2-oxide => (1R)-Hydroxy-(2R)-glutathionyl-1,2-dihydronaphthalene. (1R,2S)-Naphthalene 1,2-oxide + Glutathione <=> (1R)-Hydroxy-(2R)-glutathionyl-1,2-dihydronaphthalene (R07002, EC 2.5.1.18). Catalysed by glutathione S-transferase: 117345790, 117347504, MGST2 (117352686), 117357414, 117358046, GSTO1 (117359622), 117359623, MGST1 (117363293), GSTT2B (117364422), 117364495, MGST3 (117368092); glutathione S-transferase kappa 1: GSTK1 (117350840); glutathione S-transferase P: 117348114, GSTP1 (117348351), 117348632, 117348633, 117348634, 117348635, 117348695.
(1R,2S)-Naphthalene 1,2-oxide => 1,2-Dihydronaphthalene-1,2-diol. (1R,2S)-Naphthalene 1,2-oxide + H2O <=> 1,2-Dihydronaphthalene-1,2-diol (R07013, EC 3.3.2.9). Catalysed by microsomal epoxide hydrolase: EPHX1 (117357613), 117358061.
1,2-Dihydronaphthalene-1,2-diol => Naphthalene-1,2-diol. 1,2-Dihydronaphthalene-1,2-diol + NADP+ <=> Naphthalene-1,2-diol + NADPH + H+ (R07015, EC 1.3.1.20). Catalysed by dihydrodiol dehydrogenase / D-xylose 1-dehydrogenase (NADP): DHDH (117367807); 20alpha/3alpha-hydroxysteroid dehydrogenase / dihydrodiol dehydrogenase: 117364122.
(1S,2R)-Naphthalene 1,2-oxide => (1R)-Glutathionyl-(2R)-hydroxy-1,2-dihydronaphthalene. (1S,2R)-Naphthalene 1,2-oxide + Glutathione <=> (1R)-Glutathionyl-(2R)-hydroxy-1,2-dihydronaphthalene (R07003, EC 2.5.1.18). Catalysed by glutathione S-transferase: 117345790, 117347504, MGST2, 117357414, 117358046, GSTO1, 117359623, MGST1, GSTT2B, 117364495, MGST3; glutathione S-transferase kappa 1: GSTK1; glutathione S-transferase P: 117348114, GSTP1, 117348632, 117348633, 117348634, 117348635, 117348695.
(1S,2R)-Naphthalene 1,2-oxide => (1S)-Hydroxy-(2S)-glutathionyl-1,2-dihydronaphthalene. (1S,2R)-Naphthalene 1,2-oxide + Glutathione <=> (1S)-Hydroxy-(2S)-glutathionyl-1,2-dihydronaphthalene (R07004, EC 2.5.1.18). Catalysed by glutathione S-transferase: 117345790, 117347504, MGST2, 117357414, 117358046, GSTO1, 117359623, MGST1, GSTT2B, 117364495, MGST3; glutathione S-transferase kappa 1: GSTK1; glutathione S-transferase P: 117348114, GSTP1, 117348632, 117348633, 117348634, 117348635, 117348695.
(1S,2R)-Naphthalene 1,2-oxide => 1,2-Dihydronaphthalene-1,2-diol. (1S,2R)-Naphthalene 1,2-oxide + H2O <=> 1,2-Dihydronaphthalene-1,2-diol (R07014, EC 3.3.2.9). Catalysed by microsomal epoxide hydrolase: EPHX1, 117358061.
Naphthalene => (1S,2R)-Naphthalene 1,2-oxide + (1R,2S)-Naphthalene 1,2-oxide. Naphthalene + NADPH + Oxygen + H+ <=> (1S,2R)-Naphthalene 1,2-oxide + NADP+ + H2O (R07001, EC 1.14.14.1). Catalysed by cytochrome P450 family 2 subfamily F: 117364878, 117365326, 117365422, 117365633, 117366083, 117366084.
1-Nitronaphthalene-7,8-oxide => 1-Nitro-7-hydroxy-8-glutathionyl-7,8-dihydronaphthalene. 1-Nitronaphthalene-7,8-oxide + Glutathione <=> 1-Nitro-7-hydroxy-8-glutathionyl-7,8-dihydronaphthalene (R07023, EC 2.5.1.18). Catalysed by glutathione S-transferase: 117345790, 117347504, MGST2, 117357414, 117358046, GSTO1, 117359623, MGST1, GSTT2B, 117364495, MGST3; glutathione S-transferase kappa 1: GSTK1; glutathione S-transferase P: 117348114, GSTP1, 117348632, 117348633, 117348634, 117348635, 117348695.
1-Nitronaphthalene-7,8-oxide => 1-Nitro-7-glutathionyl-8-hydroxy-7,8-dihydronaphthalene. 1-Nitronaphthalene-7,8-oxide + Glutathione <=> 1-Nitro-7-glutathionyl-8-hydroxy-7,8-dihydronaphthalene (R07024, EC 2.5.1.18). Catalysed by glutathione S-transferase: 117345790, 117347504, MGST2, 117357414, 117358046, GSTO1, 117359623, MGST1, GSTT2B, 117364495, MGST3; glutathione S-transferase kappa 1: GSTK1; glutathione S-transferase P: 117348114, GSTP1, 117348632, 117348633, 117348634, 117348635, 117348695.
1-Nitronaphthalene-5,6-oxide => 1-Nitro-5-hydroxy-6-glutathionyl-5,6-dihydronaphthalene. 1-Nitronaphthalene-5,6-oxide + Glutathione <=> 1-Nitro-5-hydroxy-6-glutathionyl-5,6-dihydronaphthalene (R07025, EC 2.5.1.18). Catalysed by glutathione S-transferase: 117345790, 117347504, MGST2, 117357414, 117358046, GSTO1, 117359623, MGST1, GSTT2B, 117364495, MGST3; glutathione S-transferase kappa 1: GSTK1; glutathione S-transferase P: 117348114, GSTP1, 117348632, 117348633, 117348634, 117348635, 117348695.
1-Nitronaphthalene-5,6-oxide => 1-Nitro-5-glutathionyl-6-hydroxy-5,6-dihydronaphthalene. 1-Nitronaphthalene-5,6-oxide + Glutathione <=> 1-Nitro-5-glutathionyl-6-hydroxy-5,6-dihydronaphthalene (R07026, EC 2.5.1.18). Catalysed by glutathione S-transferase: 117345790, 117347504, MGST2, 117357414, 117358046, GSTO1, 117359623, MGST1, GSTT2B, 117364495, MGST3; glutathione S-transferase kappa 1: GSTK1; glutathione S-transferase P: 117348114, GSTP1, 117348632, 117348633, 117348634, 117348635, 117348695.
1-Nitronaphthalene-5,6-oxide => 1-Nitro-5,6-dihydroxy-dihydronaphthalene. 1-Nitronaphthalene-5,6-oxide + H2O <=> 1-Nitro-5,6-dihydroxy-dihydronaphthalene (R07027, EC 3.3.2.9). Catalysed by microsomal epoxide hydrolase: EPHX1, 117358061.
Bromobenzene-3,4-oxide => 3,4-Dihydro-3-hydroxy-4-S-glutathionyl bromobenzene. Bromobenzene-3,4-oxide + Glutathione <=> 3,4-Dihydro-3-hydroxy-4-S-glutathionyl bromobenzene (R07069, EC 2.5.1.18). Catalysed by glutathione S-transferase: 117345790, 117347504, MGST2, 117357414, 117358046, GSTO1, 117359623, MGST1, GSTT2B, 117364495, MGST3; glutathione S-transferase kappa 1: GSTK1; glutathione S-transferase P: 117348114, GSTP1, 117348632, 117348633, 117348634, 117348635, 117348695.
Bromobenzene-3,4-oxide => Bromobenzene-3,4-dihydrodiol. Bromobenzene-3,4-oxide + H2O <=> Bromobenzene-3,4-dihydrodiol (R07071, EC 3.3.2.9). Catalysed by microsomal epoxide hydrolase: EPHX1, 117358061.
Bromobenzene-2,3-oxide => 2,3-Dihydro-2-S-glutathionyl-3-hydroxy bromobenzene. Bromobenzene-2,3-oxide + Glutathione <=> 2,3-Dihydro-2-S-glutathionyl-3-hydroxy bromobenzene (R07070, EC 2.5.1.18). Catalysed by glutathione S-transferase: 117345790, 117347504, MGST2, 117357414, 117358046, GSTO1, 117359623, MGST1, GSTT2B, 117364495, MGST3; glutathione S-transferase kappa 1: GSTK1; glutathione S-transferase P: 117348114, GSTP1, 117348632, 117348633, 117348634, 117348635, 117348695.
Bromobenzene-2,3-oxide => Bromobenzene-2,3-dihydrodiol. Bromobenzene-2,3-oxide + H2O <=> Bromobenzene-2,3-dihydrodiol (R07072, EC 3.3.2.9). Catalysed by microsomal epoxide hydrolase: EPHX1, 117358061.
Benzo[a]pyrene => Benzo[a]pyrene-4,5-oxide + Benzo[a]pyrene-9,10-oxide + Benzo[a]pyrene-7,8-oxide. Benzo[a]pyrene + NADPH + Oxygen + H+ <=> Benzo[a]pyrene-9,10-oxide + NADP+ + H2O (R07079, EC 1.14.14.1). Catalysed by cytochrome P450 family 1 subfamily B1: 117357799.
Benzo[a]pyrene-7,8-oxide => Benzo[a]pyrene-7,8-dihydrodiol. Benzo[a]pyrene-7,8-oxide + H2O <=> Benzo[a]pyrene-7,8-dihydrodiol (R07082, EC 3.3.2.9). Catalysed by microsomal epoxide hydrolase: EPHX1, 117358061.
Benzo[a]pyrene-7,8-dihydrodiol => 7,8-Dihydro-7-hydroxy-8-S-glutathionyl-benzo[a]pyrene. Benzo[a]pyrene-7,8-dihydrodiol + Glutathione <=> 7,8-Dihydro-7-hydroxy-8-S-glutathionyl-benzo[a]pyrene + H2O (R07084, EC 2.5.1.18). Catalysed by glutathione S-transferase: 117345790, 117347504, MGST2, 117357414, 117358046, GSTO1, 117359623, MGST1, GSTT2B, 117364495, MGST3; glutathione S-transferase kappa 1: GSTK1; glutathione S-transferase P: 117348114, GSTP1, 117348632, 117348633, 117348634, 117348635, 117348695.
Benzo[a]pyrene-7,8-dihydrodiol => Benzo[a]pyrene-7,8-dihydrodiol-9,10-oxide. Benzo[a]pyrene-7,8-dihydrodiol + NADPH + Oxygen + H+ <=> Benzo[a]pyrene-7,8-dihydrodiol-9,10-oxide + NADP+ + H2O (R07085, EC 1.14.14.1). Catalysed by cytochrome P450 family 1 subfamily B1: 117357799.
9-Hydroxybenzo[a]pyrene => 9-Hydroxybenzo[a]pyrene-4,5-oxide. 9-Hydroxybenzo[a]pyrene + NADPH + Oxygen + H+ <=> 9-Hydroxybenzo[a]pyrene-4,5-oxide + NADP+ + H2O (R07087, EC 1.14.14.1). Catalysed by cytochrome P450 family 1 subfamily B1: 117357799.
Benzo[a]pyrene-4,5-oxide => 4,5-Dihydro-4-hydroxy-5-S-glutathionyl-benzo[a]pyrene. Benzo[a]pyrene-4,5-oxide + Glutathione <=> 4,5-Dihydro-4-hydroxy-5-S-glutathionyl-benzo[a]pyrene (R07083, EC 2.5.1.18). Catalysed by glutathione S-transferase: 117345790, 117347504, MGST2, 117357414, 117358046, GSTO1, 117359623, MGST1, GSTT2B, 117364495, MGST3; glutathione S-transferase kappa 1: GSTK1; glutathione S-transferase P: 117348114, GSTP1, 117348632, 117348633, 117348634, 117348635, 117348695.
Benzo[a]pyrene => Benzo[a]pyrene-4,5-oxide + Benzo[a]pyrene-9,10-oxide + Benzo[a]pyrene-7,8-oxide. Benzo[a]pyrene + NADPH + Oxygen + H+ <=> Benzo[a]pyrene-7,8-oxide + NADP+ + H2O (R07080, EC 1.14.14.1). Catalysed by cytochrome P450 family 1 subfamily B1: 117357799.
Benzo[a]pyrene => Benzo[a]pyrene-4,5-oxide + Benzo[a]pyrene-9,10-oxide + Benzo[a]pyrene-7,8-oxide. Benzo[a]pyrene + NADPH + Oxygen + H+ <=> Benzo[a]pyrene-4,5-oxide + NADP+ + H2O (R07081, EC 1.14.14.1). Catalysed by cytochrome P450 family 1 subfamily B1: 117357799.
2,2-Dichloroacetaldehyde => S-(2,2-Dichloro-1-hydroxy)ethyl glutathione. 2,2-Dichloroacetaldehyde + Glutathione <=> S-(2,2-Dichloro-1-hydroxy)ethyl glutathione (R07091, EC 2.5.1.18). Catalysed by glutathione S-transferase: 117345790, 117347504, MGST2, 117357414, 117358046, GSTO1, 117359623, MGST1, GSTT2B, 117364495, MGST3; glutathione S-transferase kappa 1: GSTK1; glutathione S-transferase P: 117348114, GSTP1, 117348632, 117348633, 117348634, 117348635, 117348695.
1,1-Dichloroethylene epoxide => 2-(S-Glutathionyl)acetyl chloride. 1,1-Dichloroethylene epoxide + Glutathione <=> 2-(S-Glutathionyl)acetyl chloride + Hydrochloric acid (R07092, EC 2.5.1.18). Catalysed by glutathione S-transferase: 117345790, 117347504, MGST2, 117357414, 117358046, GSTO1, 117359623, MGST1, GSTT2B, 117364495, MGST3; glutathione S-transferase kappa 1: GSTK1; glutathione S-transferase P: 117348114, GSTP1, 117348632, 117348633, 117348634, 117348635, 117348695.
2-(S-Glutathionyl)acetyl chloride => 2-(S-Glutathionyl)acetyl glutathione. 2-(S-Glutathionyl)acetyl chloride + Glutathione <=> 2-(S-Glutathionyl)acetyl glutathione + Hydrochloric acid (R07094, EC 2.5.1.18). Catalysed by glutathione S-transferase: 117345790, 117347504, MGST2, 117357414, 117358046, GSTO1, 117359623, MGST1, GSTT2B, 117364495, MGST3; glutathione S-transferase kappa 1: GSTK1; glutathione S-transferase P: 117348114, GSTP1, 117348632, 117348633, 117348634, 117348635, 117348695.
Chloroacetyl chloride => S-(2-Chloroacetyl)glutathione. Chloroacetyl chloride + Glutathione <=> S-(2-Chloroacetyl)glutathione + Hydrochloric acid (R07093, EC 2.5.1.18). Catalysed by glutathione S-transferase: 117345790, 117347504, MGST2, 117357414, 117358046, GSTO1, 117359623, MGST1, GSTT2B, 117364495, MGST3; glutathione S-transferase kappa 1: GSTK1; glutathione S-transferase P: 117348114, GSTP1, 117348632, 117348633, 117348634, 117348635, 117348695.
Chloral hydrate => Trichloroacetate. Chloral hydrate + NAD+ <=> Trichloroacetate + NADH + H+ (R07104, EC 1.2.1.5). Catalysed by aldehyde dehydrogenase (NAD(P)+): ALDH3B1 (117348590).
Chloral hydrate => Trichloroethanol. Chloral hydrate + NADH + H+ <=> Trichloroethanol + NAD+ + H2O (R07105, EC 1.1.1.1). Catalysed by S-(hydroxymethyl)glutathione dehydrogenase / alcohol dehydrogenase: 117366153; alcohol dehydrogenase 1/7: 117356689, 117366111, 117366123, 117366131, 117366141; alcohol dehydrogenase 4: 117366148.
Trichloroethanol <=> Trichloroethanol glucuronide. Trichloroethanol + UDP-glucuronate <=> Trichloroethanol glucuronide + UDP (R07106, EC 2.4.1.17). Catalysed by glucuronosyltransferase: 117369117.
Trichloroethene => S-(1,2-Dichlorovinyl)glutathione. Trichloroethene + Glutathione <=> S-(1,2-Dichlorovinyl)glutathione + Hydrochloric acid (R07100, EC 2.5.1.18). Catalysed by glutathione S-transferase: 117345790, 117347504, MGST2, 117357414, 117358046, GSTO1, 117359623, MGST1, GSTT2B, 117364495, MGST3; glutathione S-transferase kappa 1: GSTK1; glutathione S-transferase P: 117348114, GSTP1, 117348632, 117348633, 117348634, 117348635, 117348695.
2-Bromoacetaldehyde => S-(Formylmethyl)glutathione. 2-Bromoacetaldehyde + Glutathione <=> S-(Formylmethyl)glutathione + Hydrobromic acid (R07116, EC 2.5.1.18). Catalysed by glutathione S-transferase: 117345790, 117347504, MGST2, 117357414, 117358046, GSTO1, 117359623, MGST1, GSTT2B, 117364495, MGST3; glutathione S-transferase kappa 1: GSTK1; glutathione S-transferase P: 117348114, GSTP1, 117348632, 117348633, 117348634, 117348635, 117348695.
1,2-Dibromoethane => Glutathione episulfonium ion. 1,2-Dibromoethane + Glutathione + H+ <=> Glutathione episulfonium ion + 2 Hydrobromic acid (R07113, EC 2.5.1.18). Catalysed by glutathione S-transferase: 117345790, 117347504, MGST2, 117357414, 117358046, GSTO1, 117359623, MGST1, GSTT2B, 117364495, MGST3; glutathione S-transferase kappa 1: GSTK1; glutathione S-transferase P: 117348114, GSTP1, 117348632, 117348633, 117348634, 117348635, 117348695.
Aflatoxin B1-exo-8,9-epoxide => Aflatoxin B1exo-8,9-epoxide-GSH. Aflatoxin B1-exo-8,9-epoxide + Glutathione <=> Aflatoxin B1exo-8,9-epoxide-GSH (R09409, EC 2.5.1.18). Catalysed by glutathione S-transferase: 117345790, 117347504, MGST2, 117357414, 117358046, GSTO1, 117359623, MGST1, GSTT2B, 117364495, MGST3; glutathione S-transferase kappa 1: GSTK1; glutathione S-transferase P: 117348114, GSTP1, 117348632, 117348633, 117348634, 117348635, 117348695.
Aflatoxin B1-exo-8,9-epoxide => Aflatoxin B1 diol. Aflatoxin B1-exo-8,9-epoxide + H2O <=> Aflatoxin B1 diol (R09410, EC 3.3.2.9). Catalysed by microsomal epoxide hydrolase: EPHX1, 117358061.
Aflatoxin B1 dialdehyde <=> 1,2,3,4-Tetrahydro-alpha,7-dihydroxy-beta-(hydroxymethyl)-9-methoxy-3,4-dioxocyclopenta[c][1]benzopyran-6-propanal (R09412). Catalysed by aflatoxin B1 aldehyde reductase: AKR7A2 (117349280).
1,2,3,4-Tetrahydro-alpha,7-dihydroxy-beta-(hydroxymethyl)-9-methoxy-3,4-dioxocyclopenta[c][1]benzopyran-6-propanal <=> 6-[2,3-Dihydroxy-1-(hydroxymethyl)propyl]-1,2-dihydro-7-hydroxy-9-methoxy-cyclopenta[c][1]benzopyran-3,4-dione (R09414). Catalysed by aflatoxin B1 aldehyde reductase: AKR7A2.
Aflatoxin B1 dialdehyde <=> alpha-(1,2-Dihydroxyethyl)-1,2,3,4-tetrahydro-7-hydroxy-9-methoxy-3,4-dioxocyclopenta[c][1]benzopyran-6-acetaldehyde (R09413). Catalysed by aflatoxin B1 aldehyde reductase: AKR7A2.
alpha-(1,2-Dihydroxyethyl)-1,2,3,4-tetrahydro-7-hydroxy-9-methoxy-3,4-dioxocyclopenta[c][1]benzopyran-6-acetaldehyde <=> 6-[2,3-Dihydroxy-1-(hydroxymethyl)propyl]-1,2-dihydro-7-hydroxy-9-methoxy-cyclopenta[c][1]benzopyran-3,4-dione (R09415). Catalysed by aflatoxin B1 aldehyde reductase: AKR7A2.
7,12-Dimethylbenz[a]anthracene => 1a,11b-Dihydro-4,9-dimethylbenz[a]anthra[3,4-b]oxirene. 7,12-Dimethylbenz[a]anthracene + Oxygen + NADPH + H+ <=> 1a,11b-Dihydro-4,9-dimethylbenz[a]anthra[3,4-b]oxirene + H2O + NADP+ (R09416, EC 1.14.14.1). Catalysed by cytochrome P450 family 1 subfamily B1: 117357799.
1a,11b-Dihydro-4,9-dimethylbenz[a]anthra[3,4-b]oxirene => trans-3,4-Dihydro-3,4-dihydroxy-7,12-dimethylbenz[a]anthracene. 1a,11b-Dihydro-4,9-dimethylbenz[a]anthra[3,4-b]oxirene + H2O <=> trans-3,4-Dihydro-3,4-dihydroxy-7,12-dimethylbenz[a]anthracene (R09417, EC 3.3.2.9). Catalysed by microsomal epoxide hydrolase: EPHX1, 117358061.
trans-3,4-Dihydro-3,4-dihydroxy-7,12-dimethylbenz[a]anthracene => (1aalpha,2beta,3alpha,11calpha)-1a,2,3,11c-Tetrahydro-6,11-dimethylbenzo[6,7]phenanthro[3,4-b]oxirene-2,3-diol. trans-3,4-Dihydro-3,4-dihydroxy-7,12-dimethylbenz[a]anthracene + Oxygen + NADPH + H+ <=> (1aalpha,2beta,3alpha,11calpha)-1a,2,3,11c-Tetrahydro-6,11-dimethylbenzo[6,7]phenanthro[3,4-b]oxirene-2,3-diol + H2O + NADP+ (R09418, EC 1.14.14.1). Catalysed by cytochrome P450 family 1 subfamily B1: 117357799.
4-(N-Nitrosomethylamino)-1-(3-pyridyl)-1-butanone => 4-(Methylnitrosamino)-1-(3-pyridyl)-1-butanol. 4-(N-Nitrosomethylamino)-1-(3-pyridyl)-1-butanone + NADPH + H+ <=> 4-(Methylnitrosamino)-1-(3-pyridyl)-1-butanol + NADP+ (R09420, EC 1.1.1.146, 1.1.1.184, 1.3.1.20). Catalysed by carbonyl reductase 1: 117362569, 117363078, 117363079; 20alpha/3alpha-hydroxysteroid dehydrogenase / dihydrodiol dehydrogenase: 117364122; corticosteroid 11-beta-dehydrogenase isozyme 1: HSD11B1 (117347178).
Links 4-(Methylnitrosamino)-1-(3-pyridyl)-1-butanol and 4-(Methylnitrosamino)-1-(3-pyridyl)-1-butanol glucuronide. 4-(Methylnitrosamino)-1-(3-pyridyl)-1-butanol + UDP-glucuronate <=> 4-(Methylnitrosamino)-1-(3-pyridyl)-1-butanol glucuronide + UDP (R09426, EC 2.4.1.17). Catalysed by glucuronosyltransferase: 117369117.
Links 4-(Methylnitrosamino)-1-(3-pyridyl)-1-butanol and NNAL-N-glucuronide. 4-(Methylnitrosamino)-1-(3-pyridyl)-1-butanol + UDP-glucuronate <=> NNAL-N-glucuronide + UDP (R09427, EC 2.4.1.17). Catalysed by glucuronosyltransferase: 117369117.
7,12-Dimethylbenz[a]anthracene => 7,12-Dimethylbenz[a]anthracene 5,6-oxide. 7,12-Dimethylbenz[a]anthracene + Oxygen + NADPH + H+ <=> 7,12-Dimethylbenz[a]anthracene 5,6-oxide + H2O + NADP+ (R09442, EC 1.14.14.1). Catalysed by cytochrome P450 family 1 subfamily B1: 117357799.
7,12-Dimethylbenz[a]anthracene 5,6-oxide => trans-5,6-Dihydro-5,6-dihydroxy-7,12-dimethylbenz[a]anthracene. 7,12-Dimethylbenz[a]anthracene 5,6-oxide + H2O <=> trans-5,6-Dihydro-5,6-dihydroxy-7,12-dimethylbenz[a]anthracene (R09443, EC 3.3.2.9). Catalysed by microsomal epoxide hydrolase: EPHX1, 117358061.
